Protein biosynthesis > translation initiation > Pre-Initiation Complex (PIC) module > eIF3 mRNA-to-PIC binding complex > component eIF3g
Manihot esculenta, MapMan bin assignment (MapMan store resource 540)

Identifier: 17.3.1.3.7
Parent bin: Protein biosynthesis > translation initiation > Pre-Initiation Complex (PIC) module > eIF3 mRNA-to-PIC binding complex

Genes assigned to this bin (2):
- LOC110619491 (eukaryotic translation initiation factor 3 subunit G)
- LOC110625002 (eukaryotic translation initiation factor 3 subunit G)
